Organism: Hahella chejuensis KCTC 2396. Proteins placed by automatic annotation (unreviewed entries).

Member: molybdopterin synthase (EC 2.8.1.12). Genes: HCH_05229 (Q2SBS0)
  2 [molybdopterin-synthase sulfur-carrier protein]-C-terminal-Gly-aminoethanethioate + cyclic pyranopterin phosphate + H2O = molybdopterin + 2 [molybdopterin-synthase sulfur-carrier protein]-C-terminal Gly-Gly + 2 H(+) [RHEA:26333]
Member: molybdopterin molybdotransferase (EC 2.10.1.1). Genes: HCH_04899 (Q2SCN4)
  adenylyl-molybdopterin + molybdate = Mo-molybdopterin + AMP + H(+) [RHEA:35047]
Member: GTP 3',8-cyclase (EC 4.1.99.22). Genes: moaA (HCH_05868, Q2SA06), moaA (HCH_03988, Q2SF68)
  GTP + AH2 + S-adenosyl-L-methionine = (8S)-3',8-cyclo-7,8-dihydroguanosine 5'-triphosphate + 5'-deoxyadenosine + L-methionine + A + H(+) [RHEA:49576]
Member: cyclic pyranopterin monophosphate synthase (EC 4.6.1.17). Genes: moaC (HCH_05870, Q2SA04)
  (8S)-3',8-cyclo-7,8-dihydroguanosine 5'-triphosphate = cyclic pyranopterin phosphate + diphosphate [RHEA:49580]
Other members. Genes: HCH_05869 (Q2SA05), HCH_04900 (Q2SCN3)

Pathway: molybdopterin biosynthesis (cofactor biosynthesis) in Hahella chejuensis KCTC 2396.
